MapMan bin: Protein homeostasis > ubiquitin-proteasome system > ubiquitin-fold protein conjugation > Cullin-based ubiquitylation complexes > CUL4-DDB1 E3 ubiquitin ligase complexes > substrate adaptor activities > COP1-SPA substrate adaptor subcomplex
Species: Ananas comosus
Database: MapMan bin assignment (PLAZA 5.0)
Identifier: 19.2.2.8.3.4.4
Parent bin: Protein homeostasis > ubiquitin-proteasome system > ubiquitin-fold protein conjugation > Cullin-based ubiquitylation complexes > CUL4-DDB1 E3 ubiquitin ligase complexes > substrate adaptor activities
Child terms with annotated genes: Protein homeostasis > ubiquitin-proteasome system > ubiquitin-fold protein conjugation > Cullin-based ubiquitylation complexes > CUL4-DDB1 E3 ubiquitin ligase complexes > substrate adaptor activities > COP1-SPA substrate adaptor subcomplex > component COP1 (1); Protein homeostasis > ubiquitin-proteasome system > ubiquitin-fold protein conjugation > Cullin-based ubiquitylation complexes > CUL4-DDB1 E3 ubiquitin ligase complexes > substrate adaptor activities > COP1-SPA substrate adaptor subcomplex > regulator component SPA (3)

Protein homeostasis > ubiquitin-proteasome system > ubiquitin-fold protein conjugation > Cullin-based ubiquitylation complexes > CUL4-DDB1 E3 ubiquitin ligase complexes > substrate adaptor activities > COP1-SPA substrate adaptor subcomplex > component COP1 (1):
- Aco001355

Protein homeostasis > ubiquitin-proteasome system > ubiquitin-fold protein conjugation > Cullin-based ubiquitylation complexes > CUL4-DDB1 E3 ubiquitin ligase complexes > substrate adaptor activities > COP1-SPA substrate adaptor subcomplex > regulator component SPA (3):
- Aco000398
- Aco005533
- LOC109717697 (protein SPA1-RELATED 3)
